Organism: Saccharopolyspora hordei. Proteins placed by automatic annotation (unreviewed entries).

Other members. Genes: HNR68_000560 (A0A853ANU1)

Pathway: L-phenylalanine degradation (amino-acid degradation) in Saccharopolyspora hordei.
